Organism: Durio zibethinus
Source: MapMan bin assignment (PLAZA 5.0)

Phosphometabolite transporter (12):
Duzib068G1149, Duzib106G1150, Duzib128G0793, Duzib147G1066, Duzib170G0660, Duzib205G0222, Duzib213G0868, Duzib235G0437, Duzib235G1455, Duzib264G0673, Duzib268G0661, Duzib268G0675

Nucleotide sugar transporter (6):
Duzib151G0280, Duzib168G0966, Duzib168G2147, Duzib187G1492, Duzib212G0655, Duzib213G0134

Nucleotide sugar transporter (11):
Duzib170G0737, Duzib084G1163, Duzib093G0397, Duzib114G0086, Duzib128G1734, Duzib128G1712, Duzib205G1776, Duzib106G1889, Duzib106G1838, Duzib128G0349, Duzib068G1194

Phosphometabolite transporter (3):
Duzib041G0671, Duzib093G1798, Duzib116G0465

Nucleotide sugar transporter (14):
Duzib052G0183, Duzib093G0723, Duzib116G0553, Duzib132G0879, Duzib147G1127, Duzib150G0470, Duzib150G0980, Duzib168G0156, Duzib168G2334, Duzib170G0350, Duzib170G1076, Duzib187G1894, Duzib248G0783, Duzib264G0356

Nucleotide sugar transporter (8):
Duzib093G1176, Duzib133G0190, Duzib150G0271, Duzib168G0717, Duzib168G1508, Duzib170G1047, Duzib187G1949, Duzib264G0670

Nucleotide sugar transporter (7):
Duzib084G0138, Duzib138G1924, Duzib150G0206, Duzib168G2133, Duzib205G1968, Duzib251G0232, Duzib268G0480

Nucleotide sugar transporter (3):
Duzib093G0299 Duzib106G0563 Duzib128G1666

Nucleotide sugar transporter (2):
Duzib132G1111, Duzib248G0955

Nucleotide sugar transporter (4):
Duzib150G1006, Duzib168G1145, Duzib168G1930, Duzib168G2215

Nucleotide sugar transporter (2):
Duzib147G0987, Duzib264G0353

MapMan bin: Solute transport > carrier-mediated transport > DMT superfamily > NST-TPT group
Identifier: 24.2.1.1
Parent bin: Solute transport > carrier-mediated transport > DMT superfamily
Child terms with annotated genes: Solute transport > carrier-mediated transport > DMT superfamily > NST-TPT group > phosphometabolite transporter (TPT/PPT/GPT/XPT) (12); Solute transport > carrier-mediated transport > DMT superfamily > NST-TPT group > nucleotide sugar transporter (UAfT) (6); Solute transport > carrier-mediated transport > DMT superfamily > NST-TPT group > nucleotide sugar transporter (UUAT) (11); Solute transport > carrier-mediated transport > DMT superfamily > NST-TPT group > phosphometabolite transporter (KVAG) (3); Solute transport > carrier-mediated transport > DMT superfamily > NST-TPT group > nucleotide sugar transporter (URGT/UXT) (14); Solute transport > carrier-mediated transport > DMT superfamily > NST-TPT group > nucleotide sugar transporter (GONST1/2/3/4) (8); Solute transport > carrier-mediated transport > DMT superfamily > NST-TPT group > nucleotide sugar transporter (UTR1/5) (7); Solute transport > carrier-mediated transport > DMT superfamily > NST-TPT group > nucleotide sugar transporter (UTR6) (3); Solute transport > carrier-mediated transport > DMT superfamily > NST-TPT group > nucleotide sugar transporter (CSTLP) (2); Solute transport > carrier-mediated transport > DMT superfamily > NST-TPT group > nucleotide sugar transporter (UTR7) (4); Solute transport > carrier-mediated transport > DMT superfamily > NST-TPT group > nucleotide sugar transporter (ROCK) (2)
